Phosphotransferase system (PTS) - Amycolatopsis sp. YIM 10
KEGG pathway amyy02060
Organism: Amycolatopsis sp. YIM 10 (Prokaryotes > Bacteria > Actinomycetota > Amycolatopsis)
The steps and any description are KEGG's general ones. This genome's genes are matched to them by orthology.
Class: Environmental Information Processing > Membrane transport

Interactions and regulation (reference wiring, genes placed by orthology):
- Key: -> activation, -| inhibition, => induced expression, =| repressed expression, --- binding, -+- dissociation, ..> indirect effect, -/- lost interaction, ... state change.
- ptsI3/ptsI1/ptsI2 -> ptsH1/ptsH2/ptsH3 (phosphorylation)
- ptsH1/ptsH2/ptsH3 -> crr; ptsG; fruB/mtlA1; the complex of srlE + YIM_33060 [srlB] + srlA (phosphorylation)
- crr is linked to D-Glucose 6-phosphate (relation type not given)
- ptsG is linked to N-Acetyl-D-glucosamine 6-phosphate (relation type not given)
- crr is linked to Maltose 6'-phosphate/D-Glucose 6-phosphate (relation type not given)
- crr is linked to Arbutin 6-phosphate/Salicin 6-phosphate/6-Phospho-beta-D-glucosyl-(1,4)-D-glucose (relation type not given)
- crr is linked to N-Acetylmuramic acid 6-phosphate (relation type not given)
- crr is linked to alpha,alpha'-Trehalose 6-phosphate (relation type not given)
- The complex of srlE + YIM_33060 [srlB] + srlA is linked to Sorbitol 6-phosphate (relation type not given)
- fruB/mtlA1 is linked to D-Mannitol 1-phosphate (relation type not given)
- D-Glucose is linked to crr (relation type not given)
- pfkB2/pfkB1 is linked to beta-D-Fructose 1,6-bisphosphate (relation type not given)
- N-Acetyl-D-glucosamine is linked to ptsG (relation type not given)
- Maltose/D-Glucose is linked to crr (relation type not given)
- Arbutin/Salicin/Cellobiose is linked to crr (relation type not given)
- alpha,alpha-Trehalose is linked to crr (relation type not given)
- N-Acetylmuramate is linked to crr (relation type not given)
- D-Sorbitol is linked to the complex of srlE + YIM_33060 [srlB] + srlA (relation type not given)
- Mannitol is linked to fruB/mtlA1 (relation type not given)

Genes:
- ptsI3 (YIM_48055): Phosphoenolpyruvate-protein phosphotransferase [K08483; EC 2.7.3.9]
- ptsI1 (YIM_10445): Phosphoenolpyruvate-protein phosphotransferase [K08483; EC 2.7.3.9]
- ptsI2 (YIM_33035): Phosphoenolpyruvate-protein phosphotransferase [K08483; EC 2.7.3.9]
- ptsH1 (YIM_04185): Phosphocarrier protein HPr [K02784]
- ptsH2 (YIM_17715): Phosphocarrier protein HPr [K02784]
- ptsH3 (YIM_33045): Phosphocarrier protein HPr [K02784]
- crr (YIM_17735): Glucose-specific phosphotransferase enzyme IIA component [K02777; EC 2.7.1.-]
- ptsG (YIM_17720): PTS system glucose-specific EIICBA component [K02804; EC 2.7.1.193]
- fruB (YIM_10435): Multiphosphoryl transfer protein [K02798; EC 2.7.1.197]
- mtlA1 (YIM_10425): PTS system mannitol-specific EIICBA component [K02800; EC 2.7.1.197]
- YIM_33060: PTS system glucitol/sorbitol-specific transporter subunit IIA [K02781; EC 2.7.1.198]
- srlE (YIM_33055): Glucitol/sorbitol-specific phosphotransferase enzyme IIB component [K02782; EC 2.7.1.198]
- srlA (YIM_33050): Glucitol/sorbitol permease IIC component [K02783]
- pfkB2 (YIM_18605): 6-phosphofructokinase isozyme 2 [K00882; EC 2.7.1.56]
- pfkB1 (YIM_10420): 6-phosphofructokinase isozyme 2 [K00882; EC 2.7.1.56]
